A KEGG organism pathway
Organism: Canis lupus familiaris (dog) (Eukaryotes > Animals > Mammals > Carnivora)
Projected from a reference pathway through KEGG orthologs, so not all of it need apply to this organism.

Reactions
  Ammonia => Carbamoyl phosphate. 2 ATP + Ammonia + CO2 + H2O <=> 2 ADP + Orthophosphate + Carbamoyl phosphate (R00149, EC 6.3.4.16). Catalysed by carbamoyl-phosphate synthase (ammonia): CPS1 (488506).
  Ammonia => L-Glutamine. ATP + L-Glutamate + Ammonia <=> ADP + Orthophosphate + L-Glutamine (R00253, EC 6.3.1.2). Catalysed by glutamine synthetase: GLUL (403443), 612295.
  L-Glutamate <=> Ammonia. L-Glutamate + NAD+ + H2O <=> 2-Oxoglutarate + Ammonia + NADH + H+ (R00243, EC 1.4.1.3). Catalysed by glutamate dehydrogenase (NAD(P)+): GLUD1 (100684847).
  L-Glutamate <=> Ammonia. L-Glutamate + NADP+ + H2O <=> 2-Oxoglutarate + Ammonia + NADPH + H+ (R00248, EC 1.4.1.3). Catalysed by glutamate dehydrogenase (NAD(P)+): GLUD1.
  CO2 => HCO3-. HCO3- + H+ <=> CO2 + H2O (R10092, EC 4.2.1.1). Catalysed by carbonic anhydrase: CA14 (100855809), CA5B (100856271), CA6 (403503), CA12 (478333), CA8 (486965), CA13 (487030), CA1 (487031), CA7 (489772), CA15 (608422), CA5A (609174), CA9 (611933); carbonic anhydrase 2: CA2 (477928); carbonic anhydrase 4: CA4 (480591).

The pathway described above: Nitrogen metabolism - Canis lupus familiaris (dog)
KEGG pathway cfa00910
Class: Metabolism > Energy metabolism

The biological process of the nitrogen cycle is a complex interplay among different microorganisms catalyzing different reactions, where nitrogen is found in various oxidation states ranging from +5 in nitrate to -3 in ammonia. The core nitrogen cycle involves four reduction pathways and two oxidation pathways. Nitrogen fixation is the process of reducing atmospheric molecular nitrogen to ammonia, a biologically useful reduced form incorporated into amino acids and other vital compounds. The ability of fixing atmospheric nitrogen by the nitrogenase enzyme complex is present in restricted prokaryotes (diazotrophs). The other reduction pathways are assimilatory nitrate reduction and dissimilatory nitrate reduction both for conversion to ammonia, and denitrification. Denitrification is a respiration in which nitrate or nitrite is reduced as a terminal electron acceptor under low oxygen or anoxic conditions, producing gaseous nitrogen compounds (N2, NO and N2O) to the atmosphere. The two oxidation pathways are nitrification and anaerobic ammonium oxidation (anammox). Nitrification is the oxidation of ammonia (NH3) with oxygen into nitrite followed by the oxidation of nitrite into nitrate. The first step is performed by ammonia-oxidizing microorganisms (e.g., Nitrosomonas and Nitrosococcus) and the second step by nitrite-oxidizing microorganisms (e.g., Nitrobacter). Anammox is a biochemical process of oxidizing ammonium (NH4+) into dinitrogen gas (N2) using nitrite as an electron acceptor. It occurs in the anammoxosome, a membrane bound compartment inside the cytoplasm, of anammox bacteria (e.g., Planctomycetes).
